One subsystem of EMBL GEMs Cellulomonas iranensis NBRC 101100 JCM 18110, a genome-scale metabolic model of Cellulomonas iranensis NBRC 101100 JCM 18110: 6 reactions and 1 gene.
The model file names no subsystems; reactions are grouped by the subsystem or pathway that their identifiers have in BiGG, VMH, KEGG or MetaCyc, so a group may be only a fragment of its pathway.

1. Dehydroshikimate dehydratase, EC 4.2.1.118
   3-Dehydroshikimate => H2O + 3,4-Dihydroxybenzoate  (cytosol)

2. Protocatechuate 3 4 dioxygenase, EC 1.13.11.3
   O2 + 3,4-Dihydroxybenzoate => 2 H+ + Cis,cis-Butadiene-1,2,4-tricarboxylate  (cytosol)

3. MUCCY kt, EC 5.5.1.2
   H+ + Cis,cis-Butadiene-1,2,4-tricarboxylate => 4-Carboxymuconolactone  (cytosol)

4. 4CMLCL kt, EC 4.1.1.44
   H+ + 4-Carboxymuconolactone => CO2 + 5-Oxo-4,5-dihydrofuran-2-acetate  (cytosol)

5. 3-oxoadipate enol-lactone hydrolase, EC 3.1.1.24
   H2O + 5-Oxo-4,5-dihydrofuran-2-acetate => H+ + 3-Oxoadipate  (cytosol)
   Genes: WP_046527806.1

6. 3-oxoadipate CoA-transferase, EC 2.8.3.6
   Succinyl-CoA + 3-Oxoadipate => 3-Oxoadipyl-CoA + Succinate  (cytosol)

Subsystem: Aromatic Compounds Degradation, B Ketoadipate pathway